Cyanoamino acid metabolism - Methyloprofundus sp. INp10_methR40d
KEGG pathway mein00460
Organism: Methyloprofundus sp. INp10_methR40d (Prokaryotes > Bacteria > other Gammaproteobacteria > Methyloprofundus)
Projected from a reference pathway through KEGG orthologs, so not all of it need apply to this organism.
Class: Metabolism > Metabolism of other amino acids

Reactions
* L-Asparagine => L-Aspartate. L-Asparagine + H2O <=> L-Aspartate + Ammonia (R00485, EC 3.5.1.1). Catalysed by L-asparaginase: methR_P3389.
* 3-Cyano-L-alanine => gamma-Glutamyl-beta-cyanoalanine. 3-Cyano-L-alanine + L-Glutamate <=> gamma-Glutamyl-beta-cyanoalanine + H2O (R03970, EC 2.3.2.2). Catalysed by gamma-glutamyltranspeptidase / glutathione hydrolase: methR_P3398.
* 3-Aminopropiononitrile => gamma-Glutamyl-beta-aminopropiononitrile. 3-Aminopropiononitrile + L-Glutamate <=> gamma-Glutamyl-beta-aminopropiononitrile + H2O (R03971, EC 2.3.2.2). Catalysed by gamma-glutamyltranspeptidase / glutathione hydrolase: methR_P3398.
* Glycine <=> L-Serine. 5,10-Methylenetetrahydrofolate + Glycine + H2O <=> Tetrahydrofolate + L-Serine (R00945, EC 2.1.2.1). Catalysed by glycine hydroxymethyltransferase: methR_P0715.
